Folate biosynthesis in Acinetobacter indicus CIP 110367
Subsystem of EMBL GEMs Acinetobacter indicus CIP 110367, a genome-scale metabolic model of Acinetobacter indicus CIP 110367. It holds 3 reactions and 2 genes.
The model file names no subsystems; reactions are grouped by the subsystem or pathway that their identifiers have in BiGG, VMH, KEGG or MetaCyc, so a group may be only a fragment of its pathway.

- Dihydroneopterin → Glycolaldehyde + 2 Amino 4 hydroxy 6 hydroxymethyl 7 8 dihydropteridine in the cytosol. Dihydroneopterin aldolase, no gene assigned.
- 4-Aminobenzoate + 2 Amino 4 hydroxy 6 hydroxymethyl 7 8 dihydropteridine → Dihydropteroate + H2O in the cytosol. Dihydropteroate synthase, encoded by WP_016659948.1.
- Chorismate + Ammonium → 4-amino-4-deoxychorismate + H2O in the cytosol. PABB (EC 2.6.1.85), encoded by WP_016659500.1.

Genes: WP_016659948.1, WP_016659500.1